Pathway: RNA degradation - Vibrio parahaemolyticus UCM-V493
KEGG pathway vph03018
Organism: Vibrio parahaemolyticus UCM-V493 (Prokaryotes > Bacteria > other Gammaproteobacteria > Vibrio)
Projected from a reference pathway through KEGG orthologs, so not all of it need apply to this organism.
Class: Genetic Information Processing > Folding, sorting and degradation

[Genes]
- VPUCM_0510: Adenosine (5')-pentaphospho-(5'')-adenosine pyrophosphohydrolase [K08311; EC 3.6.1.-]
- VPUCM_2134: Ribonuclease E [K08300; EC 3.1.26.12]
- VPUCM_3083: ATP-dependent RNA helicase RhlB [K03732; EC 5.6.2.7]
- VPUCM_2648: Enolase [K01689; EC 4.2.1.11]
- VPUCM_0684: Polyribonucleotide nucleotidyltransferase [K00962; EC 2.7.7.8]
- VPUCM_1005: ATP-dependent RNA helicase [K11927; EC 5.6.2.7]
- VPUCM_20374: ATP-dependent RNA helicase RhlE [K11927; EC 5.6.2.7]
- VPUCM_20746: ATP-dependent RNA helicase [K11927; EC 5.6.2.7]
- VPUCM_21053: ATP-dependent RNA helicase [K11927; EC 5.6.2.7]
- VPUCM_21060: ATP-dependent RNA helicase [K11927; EC 5.6.2.7]
- VPUCM_21514: ATP-dependent RNA helicase [K11927; EC 5.6.2.7]
- VPUCM_2904: 3'-to-5' exoribonuclease RNase R [K12573; EC 3.1.13.1]
- VPUCM_21035: Cold-shock DEAD-box protein A [K05592; EC 5.6.2.7]
- VPUCM_0897: ATP-dependent DNA helicase, RecQ family [K03654; EC 5.6.2.4]
- VPUCM_3087: ATP-dependent DNA helicase RecQ [K03654; EC 5.6.2.4]
- VPUCM_3081: Transcription termination factor Rho [K03628]
- VPUCM_2953: 6-phosphofructokinase [K00850; EC 2.7.1.11]
- VPUCM_0658: Chaperone protein DnaK [K04043]
- VPUCM_0777: Chaperone protein DnaK [K04043]
- VPUCM_20275: Heat shock protein 60 family chaperone GroEL [K04077; EC 5.6.1.7]
- VPUCM_2950: Heat shock protein 60 family chaperone GroEL [K04077; EC 5.6.1.7]
- VPUCM_2913: RNA-binding protein Hfq [K03666]
- VPUCM_0560: Polyphosphate kinase [K00937; EC 2.7.4.1]
- VPUCM_0565: Polyphosphate kinase 2 [K22468; EC 2.7.4.34]
- VPUCM_2592: Poly(A) polymerase [K00970; EC 2.7.7.19]
